Energy Metabolism in Allochromatium warmingii DSM 173
Subsystem of EMBL GEMs Allochromatium warmingii DSM 173, a genome-scale metabolic model of Allochromatium warmingii DSM 173. It holds 8 reactions and 13 genes.
The model file names no subsystems; reactions are grouped by the subsystem or pathway that their identifiers have in BiGG, VMH, KEGG or MetaCyc, so a group may be only a fragment of its pathway.

reaction | equation | compartment | EC | gene rule | PMID
Quinon:iron(III) oxidoreductase | 2 Fe3+ [extracellular space] + Ubiquinol [cytosol] -> 2 Fe2+ [extracellular space] + 2 H+ [extracellular space] + Ubiquinone [cytosol] | several | - | - | -
Flavodoxin : nadp reductase | 2 Flavodoxin reduced + H+ + Nicotinamide adenine dinucleotide - reduced + 2 Nicotinamide adenine dinucleotide phosphate <-> 2 Flavodoxin semi oxidized + Nicotinamide adenine dinucleotide + 2 Nicotinamide adenine dinucleotide phosphate - reduced | cytosol | - | - | -
NADH dehydrogenase | 3 H+ [cytosol] + Nicotinamide adenine dinucleotide - reduced [cytosol] + Ubiquinone [cytosol] -> Nicotinamide adenine dinucleotide [cytosol] + 2 H+ [extracellular space] + Ubiquinol [cytosol] | several | - | WP_091332529.1 or WP_091334434.1 or WP_091334436.1 or WP_091334438.1 or WP_091334440.1 or WP_091334442.1 or WP_091334444.1 | -
Cytochrome b Cytochrome c electron transfer | Ferrocytochrome c C42H53FeN8O6S2 + Ferricytochrome c <-> Ferricytochrome b + Ferrocytochrome C | cytosol | - | WP_091332376.1 | -
Cytochrome b Menaquinone oxidoreductase | Menaquinol 8 [cytosol] + 2 Ferricytochrome b [cytosol] -> Menaquinone 8 [cytosol] + 2 H+ [periplasm] + 2 Ferrocytochrome c C42H53FeN8O6S2 [cytosol] | several | - | WP_091332307.1 | -
Hydrogenase (menaquinone8: 2 protons) | 2 H+ [cytosol] + H2 [cytosol] + Menaquinone 8 [cytosol] -> Menaquinol 8 [cytosol] + 2 H+ [extracellular space] | several | - | WP_091332302.1 and WP_091332305.1 | -
Rubredoxin oxidoreductase | Nicotinamide adenine dinucleotide - reduced + 2 Rubredoxin oxidized -> H+ + Nicotinamide adenine dinucleotide + 2 Rubredoxin reduced | cytosol | - | WP_091334487.1 and WP_091334855.1 | -
Rubredoxin oxygen reductase | 4 H+ + O2 + 4 Rubredoxin reduced -> 2 H2O + 4 Rubredoxin oxidized | cytosol | - | - | -

Genes: WP_091332376.1, WP_091332307.1, WP_091332302.1, WP_091332305.1, WP_091332529.1, WP_091334434.1, WP_091334436.1, WP_091334438.1, WP_091334440.1, WP_091334442.1, WP_091334444.1, WP_091334487.1, WP_091334855.1